Regulon: Thhalv10009659m.g targets
Species: Eutrema salsugineum
Database: PlantRegMap
Method: promoter scan with the factor's binding motif, no further support

Genes with the motif in their promoter (952):
Thhalv10003309m.g, Thhalv10016073m.g, Thhalv10014864m.g, Thhalv10022659m.g, Thhalv10025290m.g, Thhalv10017600m.g, Thhalv10008840m.g, Thhalv10021864m.g, Thhalv10007616m.g, Thhalv10011321m.g, Thhalv10009985m.g, Thhalv10012522m.g, Thhalv10010003m.g, Thhalv10014409m.g, Thhalv10028170m.g, Thhalv10019473m.g, Thhalv10019084m.g, Thhalv10003700m.g, Thhalv10006639m.g, Thhalv10013490m.g, Thhalv10019644m.g, Thhalv10023654m.g, Thhalv10027398m.g, Thhalv10008580m.g, Thhalv10023808m.g,
Thhalv10005920m.g, Thhalv10024567m.g, Thhalv10026900m.g, Thhalv10010099m.g, Thhalv10002828m.g, Thhalv10014099m.g, Thhalv10017137m.g, Thhalv10006144m.g, Thhalv10020725m.g, Thhalv10027782m.g, Thhalv10004256m.g, Thhalv10027846m.g, Thhalv10022151m.g, Thhalv10022316m.g, Thhalv10004765m.g, Thhalv10014095m.g, Thhalv10016895m.g, Thhalv10029233m.g, Thhalv10011812m.g, Thhalv10024614m.g, Thhalv10005175m.g, Thhalv10022773m.g, Thhalv10021481m.g, Thhalv10016970m.g, Thhalv10009555m.g,
Thhalv10007517m.g, Thhalv10026036m.g, Thhalv10017768m.g, Thhalv10004631m.g, Thhalv10000078m.g, Thhalv10020962m.g, Thhalv10026461m.g, Thhalv10022280m.g, Thhalv10010060m.g, Thhalv10021125m.g, Thhalv10003796m.g, Thhalv10022591m.g, Thhalv10022161m.g, Thhalv10025184m.g, Thhalv10020134m.g, Thhalv10027375m.g, Thhalv10027133m.g, Thhalv10016602m.g, Thhalv10010198m.g, Thhalv10025600m.g, Thhalv10017679m.g, Thhalv10003831m.g, Thhalv10022245m.g, Thhalv10014379m.g, Thhalv10007134m.g,
Thhalv10016257m.g, Thhalv10017776m.g, Thhalv10023629m.g, Thhalv10020680m.g, Thhalv10014245m.g, Thhalv10020562m.g, Thhalv10013441m.g, Thhalv10021944m.g, Thhalv10025678m.g, Thhalv10022362m.g, Thhalv10008752m.g, Thhalv10017645m.g, Thhalv10022596m.g, Thhalv10001970m.g, Thhalv10018349m.g, Thhalv10016218m.g, Thhalv10019781m.g, Thhalv10000123m.g, Thhalv10005325m.g, Thhalv10019497m.g, Thhalv10027045m.g, Thhalv10026305m.g, Thhalv10023250m.g, Thhalv10024312m.g, Thhalv10011192m.g,
Thhalv10008448m.g, Thhalv10026167m.g, Thhalv10017226m.g, Thhalv10028644m.g, Thhalv10008335m.g, Thhalv10008223m.g, Thhalv10000730m.g, Thhalv10001031m.g, Thhalv10011335m.g, Thhalv10009515m.g, Thhalv10007298m.g, Thhalv10006776m.g, Thhalv10028111m.g, Thhalv10023947m.g, Thhalv10000075m.g, Thhalv10017562m.g, Thhalv10025116m.g, Thhalv10029111m.g, Thhalv10020100m.g, Thhalv10008891m.g, Thhalv10018171m.g, Thhalv10001098m.g, Thhalv10002491m.g, Thhalv10012222m.g, Thhalv10015490m.g,
Thhalv10003517m.g, Thhalv10024562m.g, Thhalv10019386m.g, Thhalv10017859m.g, Thhalv10024183m.g, Thhalv10018418m.g, Thhalv10019863m.g, Thhalv10022420m.g, Thhalv10023781m.g, Thhalv10026923m.g, Thhalv10009838m.g, Thhalv10004705m.g, Thhalv10006999m.g, Thhalv10007444m.g, Thhalv10022428m.g, Thhalv10018343m.g, Thhalv10022979m.g, Thhalv10001110m.g, Thhalv10024769m.g, Thhalv10018994m.g, Thhalv10001723m.g, Thhalv10022606m.g, Thhalv10027740m.g, Thhalv10017706m.g, Thhalv10006653m.g,
Thhalv10005991m.g, Thhalv10029320m.g, Thhalv10008112m.g, Thhalv10016545m.g, Thhalv10012368m.g, Thhalv10014200m.g, Thhalv10020920m.g, Thhalv10001160m.g, Thhalv10014289m.g, Thhalv10010498m.g, Thhalv10025165m.g, Thhalv10008145m.g, Thhalv10005060m.g, Thhalv10022308m.g, Thhalv10009763m.g, Thhalv10015488m.g, Thhalv10007035m.g, Thhalv10000269m.g, Thhalv10008116m.g, Thhalv10002923m.g, Thhalv10022314m.g, Thhalv10000057m.g, Thhalv10026013m.g, Thhalv10011432m.g, Thhalv10017227m.g,
Thhalv10014596m.g, Thhalv10028581m.g, Thhalv10005777m.g, Thhalv10015785m.g, Thhalv10011906m.g, Thhalv10028118m.g, Thhalv10019462m.g, Thhalv10003670m.g, Thhalv10024229m.g, Thhalv10020256m.g, Thhalv10022625m.g, Thhalv10000431m.g, Thhalv10026728m.g, Thhalv10009984m.g, Thhalv10021887m.g, Thhalv10017642m.g, Thhalv10014987m.g, Thhalv10022661m.g, Thhalv10007360m.g, Thhalv10007637m.g, Thhalv10025322m.g, Thhalv10005911m.g, Thhalv10023149m.g, Thhalv10020429m.g, Thhalv10024457m.g,
Thhalv10003434m.g, Thhalv10024871m.g, Thhalv10004094m.g, Thhalv10017945m.g, Thhalv10009035m.g, Thhalv10009924m.g, Thhalv10020825m.g, Thhalv10004369m.g, Thhalv10016827m.g, Thhalv10004874m.g, Thhalv10004336m.g, Thhalv10000112m.g, Thhalv10029197m.g, Thhalv10021055m.g, Thhalv10000559m.g, Thhalv10011495m.g, Thhalv10019411m.g, Thhalv10001472m.g, Thhalv10009769m.g, Thhalv10016794m.g, Thhalv10021033m.g, Thhalv10006642m.g, Thhalv10009453m.g, Thhalv10021072m.g, Thhalv10017559m.g,
Thhalv10003081m.g, Thhalv10027213m.g, Thhalv10018727m.g, Thhalv10007899m.g, Thhalv10019133m.g, Thhalv10025580m.g, Thhalv10008761m.g, Thhalv10008055m.g, Thhalv10008023m.g, Thhalv10022824m.g, Thhalv10013509m.g, Thhalv10017579m.g, Thhalv10015598m.g, Thhalv10028984m.g, Thhalv10019879m.g, Thhalv10011553m.g, Thhalv10028420m.g, Thhalv10003911m.g, Thhalv10027488m.g, Thhalv10007283m.g, Thhalv10016264m.g, Thhalv10012329m.g, Thhalv10026999m.g, Thhalv10005075m.g, Thhalv10005034m.g,
Thhalv10009065m.g, Thhalv10022798m.g, Thhalv10007504m.g, Thhalv10023688m.g, Thhalv10002232m.g, Thhalv10015830m.g, Thhalv10015797m.g, Thhalv10015408m.g, Thhalv10019334m.g, Thhalv10017828m.g, Thhalv10024274m.g, Thhalv10008352m.g, Thhalv10018389m.g, Thhalv10013240m.g, Thhalv10014755m.g, Thhalv10013290m.g, Thhalv10024904m.g, Thhalv10026752m.g, Thhalv10001917m.g, Thhalv10020316m.g, Thhalv10019520m.g, Thhalv10015286m.g, Thhalv10005196m.g, Thhalv10012958m.g, Thhalv10007412m.g,
Thhalv10019788m.g, Thhalv10020925m.g, Thhalv10002397m.g, Thhalv10024093m.g, Thhalv10003587m.g, Thhalv10018745m.g, Thhalv10001849m.g, Thhalv10022954m.g, Thhalv10002409m.g, Thhalv10022396m.g, Thhalv10005239m.g, Thhalv10015576m.g, Thhalv10028481m.g, Thhalv10014882m.g, Thhalv10000686m.g, Thhalv10021004m.g, Thhalv10025092m.g, Thhalv10013367m.g, Thhalv10023171m.g, Thhalv10016081m.g, Thhalv10013576m.g, Thhalv10023916m.g, Thhalv10003226m.g, Thhalv10013189m.g, Thhalv10022201m.g,
Thhalv10023628m.g, Thhalv10016538m.g, Thhalv10003845m.g, Thhalv10028645m.g, Thhalv10023243m.g, Thhalv10020614m.g, Thhalv10012945m.g, Thhalv10018267m.g, Thhalv10010924m.g, Thhalv10013019m.g, Thhalv10024845m.g, Thhalv10006130m.g, Thhalv10015300m.g, Thhalv10018133m.g, Thhalv10015821m.g, Thhalv10012298m.g, Thhalv10027786m.g, Thhalv10015472m.g, Thhalv10024534m.g, Thhalv10012097m.g, Thhalv10018554m.g, Thhalv10005368m.g, Thhalv10012621m.g, Thhalv10023140m.g, Thhalv10023806m.g,
Thhalv10014214m.g, Thhalv10028433m.g, Thhalv10000447m.g, Thhalv10015461m.g, Thhalv10000568m.g, Thhalv10000202m.g, Thhalv10012391m.g, Thhalv10012165m.g, Thhalv10024733m.g, Thhalv10020776m.g, Thhalv10019566m.g, Thhalv10014816m.g, Thhalv10015988m.g, Thhalv10022181m.g, Thhalv10025261m.g, Thhalv10023202m.g, Thhalv10022748m.g, Thhalv10002598m.g, Thhalv10009912m.g, Thhalv10006897m.g, Thhalv10015792m.g, Thhalv10017733m.g, Thhalv10009930m.g, Thhalv10003552m.g, Thhalv10018702m.g,
Thhalv10018983m.g, Thhalv10017054m.g, Thhalv10015367m.g, Thhalv10013684m.g, Thhalv10020846m.g, Thhalv10000790m.g, Thhalv10000330m.g, Thhalv10017700m.g, Thhalv10027170m.g, Thhalv10024297m.g, Thhalv10013871m.g, Thhalv10012445m.g, Thhalv10001880m.g, Thhalv10008823m.g, Thhalv10014610m.g, Thhalv10011323m.g, Thhalv10009040m.g, Thhalv10003948m.g, Thhalv10002333m.g, Thhalv10005887m.g, Thhalv10014396m.g, Thhalv10003043m.g, Thhalv10014195m.g, Thhalv10005170m.g, Thhalv10012140m.g,
Thhalv10018564m.g, Thhalv10007596m.g, Thhalv10027613m.g, Thhalv10023076m.g, Thhalv10007907m.g, Thhalv10012314m.g, Thhalv10001438m.g, Thhalv10023070m.g, Thhalv10023263m.g, Thhalv10028301m.g, Thhalv10025592m.g, Thhalv10015389m.g, Thhalv10006521m.g, Thhalv10028626m.g, Thhalv10017763m.g, Thhalv10022439m.g, Thhalv10000257m.g, Thhalv10003254m.g, Thhalv10015675m.g, Thhalv10001961m.g, Thhalv10015851m.g, Thhalv10003130m.g, Thhalv10015336m.g, Thhalv10015047m.g, Thhalv10025283m.g,
Thhalv10029017m.g, Thhalv10021412m.g, Thhalv10021122m.g, Thhalv10021434m.g, Thhalv10029072m.g, Thhalv10028721m.g, Thhalv10024681m.g, Thhalv10007619m.g, Thhalv10027665m.g, Thhalv10003170m.g, Thhalv10011143m.g, Thhalv10028706m.g, Thhalv10023799m.g, Thhalv10011251m.g, Thhalv10009723m.g, Thhalv10009553m.g, Thhalv10027414m.g, Thhalv10011597m.g, Thhalv10004981m.g, Thhalv10018259m.g, Thhalv10015497m.g, Thhalv10010679m.g, Thhalv10000297m.g, Thhalv10018890m.g, Thhalv10005112m.g,
Thhalv10020503m.g, Thhalv10029326m.g, Thhalv10003629m.g, Thhalv10001817m.g, Thhalv10009195m.g, Thhalv10001283m.g, Thhalv10015306m.g, Thhalv10011762m.g, Thhalv10011133m.g, Thhalv10025847m.g, Thhalv10024898m.g, Thhalv10008363m.g, Thhalv10016377m.g, Thhalv10020287m.g, Thhalv10011028m.g, Thhalv10020860m.g, Thhalv10016367m.g, Thhalv10021809m.g, Thhalv10007278m.g, Thhalv10010890m.g, Thhalv10027640m.g, Thhalv10003623m.g, Thhalv10009992m.g, Thhalv10018366m.g, Thhalv10023229m.g,
Thhalv10010821m.g, Thhalv10007501m.g, Thhalv10006431m.g, Thhalv10012400m.g, Thhalv10011254m.g, Thhalv10020683m.g, Thhalv10003536m.g, Thhalv10011230m.g, Thhalv10009594m.g, Thhalv10009902m.g, Thhalv10024337m.g, Thhalv10006087m.g, Thhalv10006869m.g, Thhalv10027316m.g, Thhalv10029338m.g, Thhalv10026511m.g, Thhalv10029122m.g, Thhalv10020198m.g, Thhalv10018193m.g, Thhalv10026952m.g, Thhalv10023847m.g, Thhalv10004333m.g, Thhalv10007875m.g, Thhalv10001373m.g, Thhalv10018010m.g,
Thhalv10015536m.g, Thhalv10018093m.g, Thhalv10017282m.g, Thhalv10011154m.g, Thhalv10012229m.g, Thhalv10003078m.g, Thhalv10026760m.g, Thhalv10008896m.g, Thhalv10000726m.g, Thhalv10028436m.g, Thhalv10024673m.g, Thhalv10010820m.g, Thhalv10010111m.g, Thhalv10021781m.g, Thhalv10008928m.g, Thhalv10024062m.g, Thhalv10008387m.g, Thhalv10015252m.g, Thhalv10012615m.g, Thhalv10027965m.g, Thhalv10015521m.g, Thhalv10013686m.g, Thhalv10014149m.g, Thhalv10002816m.g, Thhalv10006504m.g,
Thhalv10020849m.g, Thhalv10018192m.g, Thhalv10010059m.g, Thhalv10019917m.g, Thhalv10026093m.g, Thhalv10002892m.g, Thhalv10027426m.g, Thhalv10020676m.g, Thhalv10009320m.g, Thhalv10014087m.g, Thhalv10006694m.g, Thhalv10014988m.g, Thhalv10008406m.g, Thhalv10021999m.g, Thhalv10000570m.g, Thhalv10002878m.g, Thhalv10013695m.g, Thhalv10017031m.g, Thhalv10020897m.g, Thhalv10006492m.g, Thhalv10021118m.g, Thhalv10027425m.g, Thhalv10026019m.g, Thhalv10018285m.g, Thhalv10005638m.g,
Thhalv10001457m.g, Thhalv10003554m.g, Thhalv10027555m.g, Thhalv10007602m.g, Thhalv10012955m.g, Thhalv10015376m.g, Thhalv10011333m.g, Thhalv10008724m.g, Thhalv10016034m.g, Thhalv10005778m.g, Thhalv10026072m.g, Thhalv10009435m.g, Thhalv10003732m.g, Thhalv10012834m.g, Thhalv10014018m.g, Thhalv10020510m.g, Thhalv10024713m.g, Thhalv10028330m.g, Thhalv10011735m.g, Thhalv10018077m.g, Thhalv10015230m.g, Thhalv10023900m.g, Thhalv10006266m.g, Thhalv10006998m.g, Thhalv10000237m.g,
Thhalv10002771m.g, Thhalv10029132m.g, Thhalv10005362m.g, Thhalv10022860m.g, Thhalv10021414m.g, Thhalv10029472m.g, Thhalv10013241m.g, Thhalv10011404m.g, Thhalv10017325m.g, Thhalv10018033m.g, Thhalv10013571m.g, Thhalv10007670m.g, Thhalv10022792m.g, Thhalv10005949m.g, Thhalv10007106m.g, Thhalv10029520m.g, Thhalv10013051m.g, Thhalv10029223m.g, Thhalv10021852m.g, Thhalv10005240m.g, Thhalv10021067m.g, Thhalv10026959m.g, Thhalv10005426m.g, Thhalv10013357m.g, Thhalv10009806m.g,
Thhalv10001971m.g, Thhalv10023630m.g, Thhalv10010894m.g, Thhalv10005348m.g, Thhalv10028707m.g, Thhalv10028108m.g, Thhalv10021623m.g, Thhalv10006460m.g, Thhalv10028955m.g, Thhalv10008690m.g, Thhalv10006334m.g, Thhalv10016884m.g, Thhalv10028251m.g, Thhalv10012009m.g, Thhalv10004788m.g, Thhalv10028653m.g, Thhalv10028680m.g, Thhalv10002501m.g, Thhalv10009828m.g, Thhalv10022057m.g, Thhalv10005766m.g, Thhalv10015674m.g, Thhalv10013469m.g, Thhalv10020743m.g, Thhalv10005436m.g,
Thhalv10023612m.g, Thhalv10006798m.g, Thhalv10018478m.g, Thhalv10013617m.g, Thhalv10018583m.g, Thhalv10001792m.g, Thhalv10011373m.g, Thhalv10022726m.g, Thhalv10013206m.g, Thhalv10018183m.g, Thhalv10023606m.g, Thhalv10003627m.g, Thhalv10028206m.g, Thhalv10013823m.g, Thhalv10019268m.g, Thhalv10016830m.g, Thhalv10017689m.g, Thhalv10002749m.g, Thhalv10021284m.g, Thhalv10019026m.g, Thhalv10023139m.g, Thhalv10024199m.g, Thhalv10002285m.g, Thhalv10023416m.g, Thhalv10012583m.g,
Thhalv10027504m.g, Thhalv10021565m.g, Thhalv10013731m.g, Thhalv10001825m.g, Thhalv10027247m.g, Thhalv10009172m.g, Thhalv10003224m.g, Thhalv10023251m.g, Thhalv10022075m.g, Thhalv10019861m.g, Thhalv10009358m.g, Thhalv10026169m.g, Thhalv10008381m.g, Thhalv10028328m.g, Thhalv10026651m.g, Thhalv10015483m.g, Thhalv10022817m.g, Thhalv10024475m.g, Thhalv10028185m.g, Thhalv10007527m.g, Thhalv10016757m.g, Thhalv10007946m.g, Thhalv10028168m.g, Thhalv10015005m.g, Thhalv10029275m.g,
Thhalv10006994m.g, Thhalv10010589m.g, Thhalv10017056m.g, Thhalv10003146m.g, Thhalv10028757m.g, Thhalv10018766m.g, Thhalv10003617m.g, Thhalv10001132m.g, Thhalv10008668m.g, Thhalv10004561m.g, Thhalv10000989m.g, Thhalv10006200m.g, Thhalv10014955m.g, Thhalv10002566m.g, Thhalv10019904m.g, Thhalv10028676m.g, Thhalv10009440m.g, Thhalv10021884m.g, Thhalv10020148m.g, Thhalv10018586m.g, Thhalv10009277m.g, Thhalv10005302m.g, Thhalv10008938m.g, Thhalv10026596m.g, Thhalv10023960m.g,
Thhalv10024529m.g, Thhalv10018216m.g, Thhalv10007548m.g, Thhalv10000227m.g, Thhalv10006166m.g, Thhalv10005472m.g, Thhalv10028927m.g, Thhalv10004758m.g, Thhalv10013596m.g, Thhalv10002373m.g, Thhalv10029052m.g, Thhalv10026344m.g, Thhalv10013420m.g, Thhalv10013809m.g, Thhalv10002806m.g, Thhalv10006362m.g, Thhalv10003154m.g, Thhalv10007788m.g, Thhalv10002887m.g, Thhalv10025247m.g, Thhalv10010675m.g, Thhalv10001790m.g, Thhalv10024735m.g, Thhalv10028926m.g, Thhalv10010221m.g,
Thhalv10010928m.g, Thhalv10028714m.g, Thhalv10002902m.g, Thhalv10029505m.g, Thhalv10025601m.g, Thhalv10002599m.g, Thhalv10013783m.g, Thhalv10009399m.g, Thhalv10026361m.g, Thhalv10022585m.g, Thhalv10018469m.g, Thhalv10010616m.g, Thhalv10028061m.g, Thhalv10000836m.g, Thhalv10009788m.g, Thhalv10018522m.g, Thhalv10018536m.g, Thhalv10028176m.g, Thhalv10017318m.g, Thhalv10014911m.g, Thhalv10017987m.g, Thhalv10011854m.g, Thhalv10001527m.g, Thhalv10015323m.g, Thhalv10000678m.g,
Thhalv10026512m.g, Thhalv10025136m.g, Thhalv10001413m.g, Thhalv10023887m.g, Thhalv10028779m.g, Thhalv10025286m.g, Thhalv10002782m.g, Thhalv10009433m.g, Thhalv10009938m.g, Thhalv10018075m.g, Thhalv10025736m.g, Thhalv10026834m.g, Thhalv10025849m.g, Thhalv10027211m.g, Thhalv10005396m.g, Thhalv10010905m.g, Thhalv10022886m.g, Thhalv10001003m.g, Thhalv10020428m.g, Thhalv10003609m.g, Thhalv10017534m.g, Thhalv10010762m.g, Thhalv10010643m.g, Thhalv10025826m.g, Thhalv10020136m.g,
Thhalv10008369m.g, Thhalv10025961m.g, Thhalv10021327m.g, Thhalv10009910m.g, Thhalv10021266m.g, Thhalv10016656m.g, Thhalv10003360m.g, Thhalv10000793m.g, Thhalv10018512m.g, Thhalv10002173m.g, Thhalv10011600m.g, Thhalv10029407m.g, Thhalv10022871m.g, Thhalv10024627m.g, Thhalv10003716m.g, Thhalv10010217m.g, Thhalv10015444m.g, Thhalv10028904m.g, Thhalv10022302m.g, Thhalv10008094m.g, Thhalv10007707m.g, Thhalv10024649m.g, Thhalv10017523m.g, Thhalv10005787m.g, Thhalv10024386m.g,
Thhalv10025774m.g, Thhalv10009704m.g, Thhalv10012048m.g, Thhalv10006345m.g, Thhalv10004078m.g, Thhalv10000230m.g, Thhalv10019622m.g, Thhalv10028085m.g, Thhalv10013614m.g, Thhalv10002779m.g, Thhalv10021206m.g, Thhalv10008854m.g, Thhalv10006149m.g, Thhalv10021056m.g, Thhalv10019901m.g, Thhalv10009402m.g, Thhalv10007969m.g, Thhalv10019143m.g, Thhalv10003637m.g, Thhalv10012994m.g, Thhalv10017233m.g, Thhalv10014627m.g, Thhalv10018568m.g, Thhalv10002494m.g, Thhalv10021988m.g,
Thhalv10003046m.g, Thhalv10018711m.g, Thhalv10021039m.g, Thhalv10015731m.g, Thhalv10003290m.g, Thhalv10022455m.g, Thhalv10013125m.g, Thhalv10028868m.g, Thhalv10029328m.g, Thhalv10019632m.g, Thhalv10002475m.g, Thhalv10009840m.g, Thhalv10003742m.g, Thhalv10025679m.g, Thhalv10010075m.g, Thhalv10006944m.g, Thhalv10002778m.g, Thhalv10012395m.g, Thhalv10014622m.g, Thhalv10013211m.g, Thhalv10017598m.g, Thhalv10026257m.g, Thhalv10010483m.g, Thhalv10014216m.g, Thhalv10027295m.g,
Thhalv10026428m.g, Thhalv10023727m.g, Thhalv10013484m.g, Thhalv10014227m.g, Thhalv10005293m.g, Thhalv10003495m.g, Thhalv10028523m.g, Thhalv10009015m.g, Thhalv10029064m.g, Thhalv10016481m.g, Thhalv10015385m.g, Thhalv10001067m.g, Thhalv10021050m.g, Thhalv10016463m.g, Thhalv10022724m.g, Thhalv10014196m.g, Thhalv10002354m.g, Thhalv10006716m.g, Thhalv10004987m.g, Thhalv10009798m.g, Thhalv10015882m.g, Thhalv10016160m.g, Thhalv10008997m.g, Thhalv10014167m.g, Thhalv10002193m.g,
Thhalv10002461m.g, Thhalv10028338m.g, Thhalv10016478m.g, Thhalv10024738m.g, Thhalv10018050m.g, Thhalv10023992m.g, Thhalv10018815m.g, Thhalv10013369m.g, Thhalv10021329m.g, Thhalv10011634m.g, Thhalv10014607m.g, Thhalv10024868m.g, Thhalv10002411m.g, Thhalv10007356m.g, Thhalv10029124m.g, Thhalv10004956m.g, Thhalv10004002m.g, Thhalv10006173m.g, Thhalv10026290m.g, Thhalv10018527m.g, Thhalv10014851m.g, Thhalv10023408m.g, Thhalv10009132m.g, Thhalv10002434m.g, Thhalv10003373m.g,
Thhalv10004539m.g, Thhalv10002628m.g, Thhalv10019824m.g, Thhalv10026677m.g, Thhalv10011083m.g, Thhalv10006843m.g, Thhalv10007745m.g, Thhalv10019854m.g, Thhalv10019468m.g, Thhalv10000885m.g, Thhalv10006519m.g, Thhalv10005561m.g, Thhalv10009296m.g, Thhalv10022370m.g, Thhalv10012736m.g, Thhalv10005828m.g, Thhalv10003389m.g, Thhalv10021961m.g, Thhalv10027383m.g, Thhalv10027323m.g, Thhalv10026762m.g, Thhalv10022126m.g, Thhalv10007293m.g, Thhalv10024756m.g, Thhalv10019732m.g,
Thhalv10028711m.g, Thhalv10029439m.g, Thhalv10003821m.g, Thhalv10023261m.g, Thhalv10026570m.g, Thhalv10000728m.g, Thhalv10009232m.g, Thhalv10019628m.g, Thhalv10021274m.g, Thhalv10017919m.g, Thhalv10028278m.g, Thhalv10028913m.g, Thhalv10017484m.g, Thhalv10022165m.g, Thhalv10007063m.g, Thhalv10028412m.g, Thhalv10026192m.g, Thhalv10022018m.g, Thhalv10023646m.g, Thhalv10028920m.g, Thhalv10014036m.g, Thhalv10019718m.g, Thhalv10020679m.g, Thhalv10024605m.g, Thhalv10028089m.g,
Thhalv10002256m.g, Thhalv10000318m.g, Thhalv10020689m.g, Thhalv10016518m.g, Thhalv10011720m.g, Thhalv10000786m.g, Thhalv10028857m.g, Thhalv10000803m.g, Thhalv10000162m.g, Thhalv10005317m.g, Thhalv10020200m.g, Thhalv10004902m.g, Thhalv10026668m.g, Thhalv10003595m.g, Thhalv10022208m.g, Thhalv10017464m.g, Thhalv10005174m.g, Thhalv10013289m.g, Thhalv10029067m.g, Thhalv10018035m.g, Thhalv10018937m.g, Thhalv10000558m.g, Thhalv10002948m.g, Thhalv10000673m.g, Thhalv10002826m.g,
Thhalv10022878m.g, Thhalv10017677m.g
